# Chromatin organisation > post-translational histone modification > histone lysine methylation > class-I histone methyltransferase activities > PRC2 histone methylation complex > VRN/FIS/EMF core subcomplexes

Organism: Brassica napus
Source: MapMan bin assignment (PLAZA 5.0)

Chromatin organisation > post-translational histone modification > histone lysine methylation > class-I histone methyltransferase activities > PRC2 histone methylation complex > VRN/FIS/EMF core subcomplexes > component MSI1 (6):
A02p07850, A03p12350, A10p15970, C02p13490, C03p14500, C09p50080

Chromatin organisation > post-translational histone modification > histone lysine methylation > class-I histone methyltransferase activities > PRC2 histone methylation complex > VRN/FIS/EMF core subcomplexes > component FIE (9):
A05p28070, C05p43450, C05p43330, C05p43430, C01p43500, A05p28060, C05p43470, A05p28030, A01p34090

Chromatin organisation > post-translational histone modification > histone lysine methylation > class-I histone methyltransferase activities > PRC2 histone methylation complex > VRN/FIS/EMF core subcomplexes > component EMF2/VRN2/FIS2 (14):
A01p20390, A02p12420, A03p16240, A05p09280, A05p10020, A08p12760, A10p09000, A10p09010, C01p25650, C02p20530, C03p19120, C04p11580, C04p12350, C09p39990

Chromatin organisation > post-translational histone modification > histone lysine methylation > class-I histone methyltransferase activities > PRC2 histone methylation complex > VRN/FIS/EMF core subcomplexes > catalytic component CLF/SWN/MEA (8):
C05p01310, A09p01460, A10p01310, A04p17860, C08p53210, C04p52760, C09p01580, A09p68600

Identifier: 12.3.3.2.1.1
Parent bin: Chromatin organisation > post-translational histone modification > histone lysine methylation > class-I histone methyltransferase activities > PRC2 histone methylation complex
Child terms with annotated genes: Chromatin organisation > post-translational histone modification > histone lysine methylation > class-I histone methyltransferase activities > PRC2 histone methylation complex > VRN/FIS/EMF core subcomplexes > component MSI1 (6); Chromatin organisation > post-translational histone modification > histone lysine methylation > class-I histone methyltransferase activities > PRC2 histone methylation complex > VRN/FIS/EMF core subcomplexes > component FIE (9); Chromatin organisation > post-translational histone modification > histone lysine methylation > class-I histone methyltransferase activities > PRC2 histone methylation complex > VRN/FIS/EMF core subcomplexes > component EMF2/VRN2/FIS2 (14); Chromatin organisation > post-translational histone modification > histone lysine methylation > class-I histone methyltransferase activities > PRC2 histone methylation complex > VRN/FIS/EMF core subcomplexes > catalytic component CLF/SWN/MEA (8)
